Pathway: Galactose metabolism - Drosophila sechellia
KEGG pathway dse00052
Organism: Drosophila sechellia (Eukaryotes > Animals > Insects > Diptera)
Genes are placed on KEGG's reference pathway by orthology. The organism may not use every step.
Class: Metabolism > Carbohydrate metabolism

Galactose degradation, Leloir pathway, galactose => alpha-D-glucose-1P (module M00632, partly present):
Step 1: D-Galactose <=> alpha-D-Galactose (R10619, EC 5.1.3.3). Catalysed by aldose 1-epimerase: 6610969, 6612180, 6616484, 6616485, 6618465.
Step 2: alpha-D-Galactose => alpha-D-Galactose 1-phosphate. Reaction R01092. No gene is listed for this step.
Step 3: alpha-D-Galactose 1-phosphate + UDP-glucose <=> UDP-alpha-D-galactose + D-Glucose 1-phosphate. UDP-glucose + alpha-D-Galactose 1-phosphate <=> D-Glucose 1-phosphate + UDP-alpha-D-galactose (R00955, EC 2.7.7.12). Catalysed by UDPglucose--hexose-1-phosphate uridylyltransferase: Galt (6611421).
Step 4: UDP-alpha-D-galactose <=> UDP-glucose. UDP-glucose <=> UDP-alpha-D-galactose (R00291, EC 5.1.3.2). Catalysed by UDP-glucose 4-epimerase: Gale (6610200).

Further reactions:
  D-Galactose <=> Galactitol. D-Galactose + NADH + H+ <=> Galactitol + NAD+ (R01093, EC 1.1.1.21). Catalysed by aldehyde reductase: Akr1B (6605304), 6605305, 6605449, 6607890, 6610683, 6610684.
  D-Tagatose 6-phosphate <=> D-Tagatose 1,6-bisphosphate. D-Tagatose 6-phosphate + ATP <=> D-Tagatose 1,6-bisphosphate + ADP (R03236, EC 2.7.1.11). Catalysed by 6-phosphofructokinase 1: Pfk (6608464).
  D-Tagatose 6-phosphate <=> D-Tagatose 1,6-bisphosphate. CTP + D-Tagatose 6-phosphate <=> CDP + D-Tagatose 1,6-bisphosphate (R03237, EC 2.7.1.11). Catalysed by 6-phosphofructokinase 1: Pfk.
  D-Tagatose 6-phosphate <=> D-Tagatose 1,6-bisphosphate. UTP + D-Tagatose 6-phosphate <=> UDP + D-Tagatose 1,6-bisphosphate (R03238, EC 2.7.1.11). Catalysed by 6-phosphofructokinase 1: Pfk.
  D-Tagatose 6-phosphate <=> D-Tagatose 1,6-bisphosphate. ITP + D-Tagatose 6-phosphate <=> IDP + D-Tagatose 1,6-bisphosphate (R03239, EC 2.7.1.11). Catalysed by 6-phosphofructokinase 1: Pfk.
  D-Galactose <=> Galactitol. D-Galactose + NADPH + H+ <=> Galactitol + NADP+ (R01095, EC 1.1.1.21). Catalysed by aldehyde reductase: Akr1B, 6605305, 6605449, 6607890, 6610683, 6610684.
  Lactose => alpha-D-Glucose + D-Galactose. Lactose + H2O <=> alpha-D-Glucose + D-Galactose (R01678, EC 3.2.1.23). Catalysed by beta-galactosidase: Ect3 (6606741), Gal (6613560).
  alpha-D-Glucose <=> alpha-D-Glucose 6-phosphate. ATP + alpha-D-Glucose <=> ADP + alpha-D-Glucose 6-phosphate (R01786, EC 2.7.1.1). Catalysed by hexokinase: Hex-C (6609261), Hex-t1 (6617047), Hex-t2 (6617048), Hex-A (6617468).
  alpha-D-Glucose 6-phosphate <=> alpha-D-Glucose. alpha-D-Glucose 6-phosphate + H2O <=> alpha-D-Glucose + Orthophosphate (R01788, EC 3.1.3.9). Catalysed by glucose-6-phosphatase: G6P (6613154).
  Sucrose => D-Glucose + D-Fructose. Sucrose + H2O <=> D-Fructose + D-Glucose (R00801, EC 3.2.1.20). Catalysed by alpha-glucosidase: Mal-B1 (116803550), Mal-A1 (6608180), Mal-A2 (6608181), Mal-A3 (6608182), Mal-A4 (6608183), Mal-A7 (6608187), Mal-A8 (6608189), 6617669.
  D-Glucose 1-phosphate <=> UDP-glucose. UTP + D-Glucose 1-phosphate <=> Diphosphate + UDP-glucose (R00289, EC 2.7.7.9). Catalysed by UTP--glucose-1-phosphate uridylyltransferase: UGP (6605002).
  D-Glucose 1-phosphate <=> alpha-D-Glucose 6-phosphate (R00959, EC 5.4.2.2). Catalysed by phosphoglucomutase: Pgm1 (6605877), Pgm2a (6608297).
